Protein biosynthesis > ribosome biogenesis > large ribosomal subunit (LSU) > LSU processome > pre-60S ribosomal subunit nuclear assembly > ARPF2-ARRS1 assembly complex
Quercus lobata, MapMan bin assignment (PLAZA 5.0)

Identifier: 17.1.2.2.1.11
Parent bin: Protein biosynthesis > ribosome biogenesis > large ribosomal subunit (LSU) > LSU processome > pre-60S ribosomal subunit nuclear assembly
Child terms with annotated genes: Protein biosynthesis > ribosome biogenesis > large ribosomal subunit (LSU) > LSU processome > pre-60S ribosomal subunit nuclear assembly > ARPF2-ARRS1 assembly complex > component ARPF2 (1); Protein biosynthesis > ribosome biogenesis > large ribosomal subunit (LSU) > LSU processome > pre-60S ribosomal subunit nuclear assembly > ARPF2-ARRS1 assembly complex > component ARRS1 (1)

Protein biosynthesis > ribosome biogenesis > large ribosomal subunit (LSU) > LSU processome > pre-60S ribosomal subunit nuclear assembly > ARPF2-ARRS1 assembly complex > component ARPF2 (1):
LOC115954144

Protein biosynthesis > ribosome biogenesis > large ribosomal subunit (LSU) > LSU processome > pre-60S ribosomal subunit nuclear assembly > ARPF2-ARRS1 assembly complex > component ARRS1 (1):
- LOC115977053 (ribosome biogenesis regulatory protein (RRS1) family protein)
